# RNA biosynthesis > organelle machinery > transcriptional regulation > transcription factor (mTERF)

Organism: Chenopodium quinoa
Source: MapMan bin assignment (MapMan store resource 546)

Genes assigned to this bin (73):
aur62006410-ra, aur62022324-ra, aur62040658-ra, aur62029735-ra, aur62041650-ra, aur62035620-ra, aur62006269-ra, aur62024319-ra, aur62029733-ra, aur62018586-ra, aur62007047-ra, aur62011331-ra, aur62020832-ra, aur62014296-ra, aur62029734-ra, aur62012057-ra, aur62029737-ra, aur62043070-ra, aur62021991-ra, aur62032474-ra, aur62013212-ra, aur62013723-ra, aur62006412-ra, aur62030143-ra, aur62018915-ra,
aur62006414-ra, aur62032445-ra, aur62041644-ra, aur62002686-ra, aur62011322-ra, aur62006401-ra, aur62012663-ra, aur62041195-ra, aur62029736-ra, aur62027731-ra, aur62029757-ra, aur62000122-ra, aur62006398-ra, aur62019303-ra, aur62029742-ra, aur62006392-ra, aur62043406-ra, aur62029762-ra, aur62044744-ra, aur62021530-ra, aur62034384-ra, aur62018050-ra, aur62016730-ra, aur62006413-ra, aur62016738-ra,
aur62029744-ra, aur62029758-ra, aur62029761-ra, aur62008709-ra, aur62006409-ra, aur62006400-ra, aur62006007-ra, aur62006399-ra, aur62039653-ra, aur62014295-ra, aur62035531-ra, aur62037039-ra, aur62023431-ra, aur62006402-ra, aur62023569-ra, aur62029775-ra, aur62024774-ra, aur62029760-ra, aur62004650-ra, aur62010216-ra, aur62019911-ra, aur62006394-ra, aur62017060-ra

Identifier: 15.6.2.2
Parent bin: RNA biosynthesis > organelle machinery > transcriptional regulation
